AGORA2 Achromobacter insuavis AXX A: Cholesterol metabolism
Organism: Achromobacter insuavis AXX A
4 reactions and 3 genes.

1. Dimethylallyltranstransferase (DMATT), EC 2.5.1.1
   Dimethylallyl diphosphate + Isopentenyl diphosphate -> Geranyl diphosphate + Diphosphate  (cytosol)
   Genes: unknown genes and Achromobacter_insuavis_AXX_A__.RAST.CDS.1674 and Achromobacter_insuavis_AXX_A__.RAST.CDS.3767

2. Geranyltranstransferase (GRTT), EC 2.5.1.10
   Geranyl diphosphate + Isopentenyl diphosphate -> Farnesyl diphosphate + Diphosphate  (cytosol)
   Genes: unknown genes and Achromobacter_insuavis_AXX_A__.RAST.CDS.1674 and Achromobacter_insuavis_AXX_A__.RAST.CDS.3767

3. Farnesyltranstransferase (FRTT), EC 2.5.1.29
   Farnesyl diphosphate + Isopentenyl diphosphate -> 2-trans,6-trans,10-trans-geranylgeranyl diphosphate(3-) + Diphosphate  (cytosol)
   Genes: Achromobacter_insuavis_AXX_A__.RAST.CDS.1674

4. Farnesyltranstransferase (Trans, Trans, Cis-Geranylgeranyl Diphosphate-Generating) (FT), EC 2.5.1.-
   Farnesyl diphosphate + Isopentenyl diphosphate -> Diphosphate + trans,trans,cis-Geranylgeranyl diphosphate  (cytosol)
   Genes: Achromobacter_insuavis_AXX_A__.RAST.CDS.4571